One subsystem of EMBL GEMs Lentibacillus persicus DSM 22530, a genome-scale metabolic model of Lentibacillus persicus DSM 22530: 45 reactions and 22 genes.
The model file names no subsystems; reactions are grouped by the subsystem or pathway that their identifiers have in BiGG, VMH, KEGG or MetaCyc, so a group may be only a fragment of its pathway.

reaction | equation | compartment | EC | gene rule | PMID
Acetyl-CoA acyltransferase (hexadecanoyl-CoA), (r) | 3-Oxooctadecanoyl-CoA + CoA <-> Acetyl-CoA + Palmitoyl-CoA (n-C16:0CoA) | cytosol | - | WP_090085473.1 | -
Acetyl-CoA C-acetyltransferase | 2 Acetyl-CoA <-> Acetoacetyl-CoA + CoA | cytosol | 2.3.1.9 | WP_090080180.1 or WP_090080321.1 or WP_090085473.1 or WP_090085623.1 | -
3-hydroxyacyl-CoA dehydrogenase (acetoacetyl-CoA) | Acetoacetyl-CoA + H+ + NADH <-> (S)-3-Hydroxybutanoyl-CoA + NAD+ | cytosol | 1.1.1.35 | WP_090084206.1 or WP_090085625.1 | -
3-hydroxyacyl-CoA dehydratase (3-hydroxybutanoyl-CoA) | (S)-3-Hydroxybutanoyl-CoA <-> Crotonoyl-CoA + H2O | cytosol | 4.2.1.55 | WP_090080342.1 or WP_090080352.1 | -
Acyl-CoA dehydrogenase (butanoyl-CoA) | Butanoyl-CoA + FAD <-> Crotonoyl-CoA + FADH2 | cytosol | 1.3.99.3 | WP_090086778.1 | -
3-hydroxyacyl-CoA dehydrogenase (acetoacetyl-CoA) | (S)-3-Hydroxybutanoyl-CoA + NAD+ -> Acetoacetyl-CoA + H+ + NADH | cytosol | 1.1.1.35 | WP_090080295.1 | -
Acetyl-CoA C-acyltransferase (butanoyl-CoA) (r) | Acetyl-CoA + Butanoyl-CoA <-> 3-Oxohexanoyl-CoA + CoA | cytosol | 2.3.1.9 | WP_090084804.1 or WP_090085473.1 | -
3-hydroxyacyl-CoA dehydrogenase (3-oxohexanoyl-CoA) | 3-Oxohexanoyl-CoA + H+ + NADH <-> (S)-3-Hydroxyhexanoyl-CoA + NAD+ | cytosol | 1.1.1.35 | WP_090084206.1 or WP_090084806.1 or WP_090085625.1 | -
3-hydroxyacyl-CoA dehydratase (3-hydroxyhexanoyl-CoA) | (S)-3-Hydroxyhexanoyl-CoA <-> H2O + Trans-Hex-2-enoyl-CoA | cytosol | 4.2.1.74 | WP_090080342.1 or WP_090080352.1 or WP_090081660.1 or WP_090083260.1 | -
Acyl-CoA dehydrogenase (hexanoyl-CoA) | FAD + Hexanoyl-CoA (n-C6:0CoA) <-> FADH2 + Trans-Hex-2-enoyl-CoA | cytosol | 1.3.99.3 | WP_090086778.1 | -
3-hydroxyacyl-CoA dehydrogenase (3-oxohexanoyl-CoA) | (S)-3-Hydroxyhexanoyl-CoA + NAD+ -> 3-Oxohexanoyl-CoA + H+ + NADH | cytosol | 1.1.1.35 | WP_090080295.1 | -
Acetyl-CoA C-acyltransferase (hexanoyl-CoA) (r) | Acetyl-CoA + Hexanoyl-CoA (n-C6:0CoA) <-> 3-Oxooctanoyl-CoA + CoA | cytosol | 2.3.1.9 | WP_090084804.1 or WP_090085473.1 | -
3-hydroxyacyl-CoA dehydrogenase (3-oxooctanoyl-CoA) | 3-Oxooctanoyl-CoA + H+ + NADH <-> (S)-3-Hydroxyoctanoyl-CoA + NAD+ | cytosol | 1.1.1.35 | WP_090084206.1 or WP_090084806.1 or WP_090085625.1 | -
3-hydroxyacyl-CoA dehydratase (3-hydroxyoctanoyl-CoA) | (S)-3-Hydroxyoctanoyl-CoA <-> H2O + Trans-Oct-2-enoyl-CoA | cytosol | 4.2.1.74 | WP_090080342.1 or WP_090080352.1 or WP_090081660.1 or WP_090083260.1 | -
Acyl-CoA dehydrogenase (octanoyl-CoA) | FAD + Octanoyl-CoA (n-C8:0CoA) <-> FADH2 + Trans-Oct-2-enoyl-CoA | cytosol | 1.3.99.3 | - | -
3-hydroxyacyl-CoA dehydrogenase (3-oxooctanoyl-CoA) | (S)-3-Hydroxyoctanoyl-CoA + NAD+ -> 3-Oxooctanoyl-CoA + H+ + NADH | cytosol | 1.1.1.35 | WP_090080295.1 | -
Acetyl-CoA C-acyltransferase (octanoyl-CoA) (r) | Acetyl-CoA + Octanoyl-CoA (n-C8:0CoA) <-> 3-Oxodecanoyl-CoA + CoA | cytosol | 2.3.1.9 | WP_090084804.1 or WP_090085473.1 | -
3-hydroxyacyl-CoA dehydrogenase (3-oxodecanoyl-CoA) | 3-Oxodecanoyl-CoA + H+ + NADH <-> (S)-3-Hydroxydecanoyl-CoA + NAD+ | cytosol | 1.1.1.35 | WP_090084206.1 or WP_090084806.1 or WP_090085625.1 | -
3-hydroxyacyl-CoA dehydratase (3-hydroxydecanoyl-CoA) | (S)-3-Hydroxydecanoyl-CoA <-> Trans-Dec-2-enoyl-CoA + H2O | cytosol | 4.2.1.74 | WP_090080342.1 or WP_090080352.1 or WP_090081660.1 or WP_090083260.1 | -
Acyl-CoA dehydrogenase (decanoyl-CoA) | Decanoyl-CoA (n-C10:0CoA) + FAD <-> Trans-Dec-2-enoyl-CoA + FADH2 | cytosol | 1.3.99.3 | - | -
3-hydroxyacyl-CoA dehydrogenase (3-oxodecanoyl-CoA) | (S)-3-Hydroxydecanoyl-CoA + NAD+ -> 3-Oxodecanoyl-CoA + H+ + NADH | cytosol | 1.1.1.35 | WP_090080295.1 | -
Acetyl-CoA C-acyltransferase (dodecanoyl-CoA) (r) | Acetyl-CoA + Dodecanoyl-CoA (n-C12:0CoA) <-> 3-Oxotetradecanoyl-CoA + CoA | cytosol | 2.3.1.9 | WP_090085473.1 | -
3-hydroxyacyl-CoA dehydrogenase (3-oxotetradecanoyl-CoA) | 3-Oxotetradecanoyl-CoA + H+ + NADH <-> (S)-3-Hydroxytetradecanoyl-CoA + NAD+ | cytosol | 1.1.1.35 | WP_090084206.1 or WP_090084806.1 or WP_090085625.1 | -
3-hydroxyacyl-CoA dehydratase (3-hydroxytetradecanoyl-CoA) | (S)-3-Hydroxytetradecanoyl-CoA <-> H2O + Trans-Tetradec-2-enoyl-CoA | cytosol | 4.2.1.74 | WP_090080342.1 or WP_090080352.1 or WP_090081660.1 or WP_090083260.1 | -
3-cis-2-trans-enoyl-CoA isomerase | Tetradecenoyl-CoA (n-C14:1CoA) <-> Trans-Tetradec-2-enoyl-CoA | cytosol | 5.3.3.8 | WP_090080342.1 or WP_090080352.1 | -
3-hydroxyacyl-CoA dehydrogenase (3-oxotetradecanoyl-CoA) | (S)-3-Hydroxytetradecanoyl-CoA + NAD+ -> 3-Oxotetradecanoyl-CoA + H+ + NADH | cytosol | 1.1.1.35 | WP_090080295.1 | -
Acetyl-CoA C-acyltransferase (tetradecanoyl-CoA) (r) | Acetyl-CoA + Tetradecanoyl-CoA (n-C14:0CoA) <-> 3-Oxohexadecanoyl-CoA + CoA | cytosol | 2.3.1.9 | WP_090084804.1 or WP_090085473.1 | -
3-hydroxyacyl-CoA dehydrogenase (3-oxohexadecanoyl-CoA) | 3-Oxohexadecanoyl-CoA + H+ + NADH <-> (S)-3-Hydroxyhexadecanoyl-CoA + NAD+ | cytosol | 1.1.1.35 | WP_090084206.1 or WP_090084806.1 or WP_090085625.1 | -
3-hydroxyacyl-CoA dehydratase (3-hydroxyhexadecanoyl-CoA) | (S)-3-Hydroxyhexadecanoyl-CoA <-> H2O + Trans-Hexadec-2-enoyl-CoA | cytosol | 4.2.1.74 | WP_090080342.1 or WP_090080352.1 or WP_090081660.1 or WP_090083260.1 | -
3-cis-2-trans-enoyl-CoA isomerase | Hexadecenoyl-CoA (n-C16:1CoA) <-> Trans-Hexadec-2-enoyl-CoA | cytosol | 5.3.3.8 | WP_090080342.1 or WP_090080352.1 | -
3-hydroxyacyl-CoA dehydrogenase (3-oxohexadecanoyl-CoA) | (S)-3-Hydroxyhexadecanoyl-CoA + NAD+ -> 3-Oxohexadecanoyl-CoA + H+ + NADH | cytosol | 1.1.1.35 | WP_090080295.1 | -
Acetyl-CoA carboxylase | Acetyl-CoA + ATP + Bicarbonate -> ADP + H+ + Malonyl-CoA + Phosphate | cytosol | 6.4.1.2 | (WP_090080788.1 and WP_090083263.1) or (WP_090080889.1 and WP_090080892.1 and WP_090081826.1 and WP_090081829.1 and WP_090087583.1) | -
Malonyl-CoA-ACP transacylase | Acyl carrier protein + Malonyl-CoA <-> CoA + Malonyl-[acyl-carrier protein] | cytosol | 2.3.1.86 | - | -
Beta-ketoacyl-ACP synthase | Acetyl-ACP + H+ + Malonyl-[acyl-carrier protein] -> Acyl carrier protein + Acetoacetyl-ACP + CO2 | cytosol | 2.3.1.86 | WP_090085502.1 | -
Acetyl-CoA ACP transacylase | Acyl carrier protein + Acetyl-CoA <-> Acetyl-ACP + CoA | cytosol | 2.3.1.86 | WP_090085502.1 | -
Beta-ketoacyl-ACP synthase (2) | Acetyl-CoA + H+ + Malonyl-[acyl-carrier protein] -> Acetoacetyl-ACP + CO2 + CoA | cytosol | 2.3.1.180 | WP_090085502.1 | -
Malonyl-ACP decarboxylase | H+ + Malonyl-[acyl-carrier protein] -> Acetyl-ACP + CO2 | cytosol | 4.1.1.87 | WP_090085502.1 | -
Acyl-CoA dehydrogenase (dodecanoyl-CoA) | Dodecanoyl-CoA (n-C12:0CoA) + FAD -> Trans-Dodec-2-enoyl-CoA + FADH2 | cytosol | 1.3.99.3 | - | -
3-hydroxyacyl-CoA dehydratase (3-hydroxydodecanoyl-CoA) | (S)-3-Hydroxydodecanoyl-CoA <-> Trans-Dodec-2-enoyl-CoA + H2O | cytosol | 4.2.1.74 | WP_090080342.1 or WP_090080352.1 | -
3-cis-2-trans-enoyl-CoA isomerase | Octadecenoyl-CoA (n-C18:1CoA) <-> Trans-Octadec-2-enoyl-CoA | cytosol | 5.3.3.8 | WP_090080342.1 or WP_090080352.1 | -
3-hydroxyacyl-CoA dehydratase (3-hydroxyoctadecanoyl-CoA) | (S)-3-Hydroxyoctadecanoyl-CoA <-> H2O + Trans-Octadec-2-enoyl-CoA | cytosol | 4.2.1.134 | WP_090080342.1 or WP_090080352.1 | -
3-hydroxyacyl-CoA dehydrogenase (3-oxooctadecanoyl-CoA), peroxisomal | 3-Oxooctadecanoyl-CoA + H+ + NADH <-> (S)-3-Hydroxyoctadecanoyl-CoA + NAD+ | cytosol | 1.1.1.35 | WP_090084206.1 or WP_090085625.1 | -
Acetyl-CoA C-acyltransferase (decanoyl-CoA) (r) | 3-Oxododecanoyl-CoA + CoA -> Acetyl-CoA + Decanoyl-CoA (n-C10:0CoA) | cytosol | 2.3.1.9 | WP_090085473.1 | -
3-hydroxyacyl-CoA dehydrogenase (3-oxododecanoyl-CoA) | 3-Oxododecanoyl-CoA + H+ + NADH <-> (S)-3-Hydroxydodecanoyl-CoA + NAD+ | cytosol | 1.1.1.35 | WP_090084206.1 or WP_090084806.1 or WP_090085625.1 | -
3-hydroxyacyl-CoA dehydrogenase (3-oxododecanoyl-CoA) | (S)-3-Hydroxydodecanoyl-CoA + NAD+ -> 3-Oxododecanoyl-CoA + H+ + NADH | cytosol | 1.1.1.35 | WP_090080295.1 | -

Subsystem: Membrane Lipid Metabolism